Organism: Dioscorea dumetorum
Source: MapMan bin assignment (PLAZA 5.0)

Genes assigned to this bin (5):
DDU324G0040, DDU328G0011, DDU465G0012, DDU556G1247, DDU743G0207

MapMan bin: Protein modification > phosphorylation > protein serine/threonine phosphatase superfamily > PPP Fe-Zn-dependent phosphatase families > Shewanella-like phosphatase (SLP)
Identifier: 18.4.25.1.8
Parent bin: Protein modification > phosphorylation > protein serine/threonine phosphatase superfamily > PPP Fe-Zn-dependent phosphatase families
